# Lipid metabolism > lipid degradation > fatty acid degradation > alternative beta-oxidation > monofunctional enoyl-CoA hydratase

Organism: Amborella trichopoda
Source: MapMan bin assignment (PLAZA 5.0)

Genes assigned to this bin (1):
- ATR0661G150

Identifier: 5.7.3.3.1
Parent bin: Lipid metabolism > lipid degradation > fatty acid degradation > alternative beta-oxidation
